Organism: Coffea canephora
Source: MapMan bin assignment (PLAZA 5.0)

Genes assigned to this bin (1):
- Cc02_g35120

MapMan bin: Vesicle trafficking > post-Golgi trafficking > clathrin coated vesicle (CCV) machinery > AP-3 cargo adaptor complex > medium subunit mu (AP3M)
Identifier: 22.3.1.4.3
Parent bin: Vesicle trafficking > post-Golgi trafficking > clathrin coated vesicle (CCV) machinery > AP-3 cargo adaptor complex
